Pentose phosphate pathway in Scytalidium lignicola

Class: Carbohydrate degradation. Proteins placed by automatic annotation (unreviewed entries).

Sub-pathway: D-ribose 5-phosphate from D-ribulose 5-phosphate (non-oxidative stage)
Step 1 of 1: ribose-5-phosphate isomerase (EC 5.3.1.6). Genes: B7463_g2802 (A0A3E2HKD4)
  aldehydo-D-ribose 5-phosphate = D-ribulose 5-phosphate [RHEA:14657]

Sub-pathway: D-glyceraldehyde 3-phosphate and beta-D-fructose 6-phosphate from D-ribose 5-phosphate and D-xylulose 5-phosphate (non-oxidative stage)
Step 2 of 3: transaldolase (EC 2.2.1.2). Genes: B7463_g11349 (A0A3E2GV55), B7463_g10545 (A0A3E2GXE3), B7463_g3906 (A0A3E2HGC6)
  D-sedoheptulose 7-phosphate + D-glyceraldehyde 3-phosphate = D-erythrose 4-phosphate + beta-D-fructose 6-phosphate [RHEA:17053]

Sub-pathway: D-ribulose 5-phosphate from D-glucose 6-phosphate (oxidative stage)
Step 1 of 3: glucose-6-phosphate dehydrogenase (NADP(+)) (EC 1.1.1.49); glucose-6-phosphate dehydrogenase [NAD(P)(+)] (EC 1.1.1.363). Genes: B7463_g3894 (A0A3E2HHC9)
  D-glucose 6-phosphate + NADP(+) = 6-phospho-D-glucono-1,5-lactone + NADPH + H(+) [RHEA:15841]
Step 2 of 3: 6-phosphogluconolactonase (EC 3.1.1.31). Genes: B7463_g10126 (A0A3E2GZQ4)
  6-phospho-D-glucono-1,5-lactone + H2O = 6-phospho-D-gluconate + H(+) [RHEA:12556]
Step 3 of 3: phosphogluconate dehydrogenase (NADP(+)-dependent, decarboxylating) (EC 1.1.1.44). Genes: B7463_g7429 (A0A3E2H6B1)
  6-phospho-D-gluconate + NADP(+) = D-ribulose 5-phosphate + CO2 + NADPH [RHEA:10116]

Sub-pathway: D-xylulose 5-phosphate from D-ribulose 5-phosphate (non-oxidative stage)
Step 1 of 1: ribulose-phosphate 3-epimerase (EC 5.1.3.1). Genes: B7463_g2304 (A0A3E2HKY8)
  D-ribulose 5-phosphate = D-xylulose 5-phosphate [RHEA:13677]
